Organism: Glycine max
Source: MapMan bin assignment (PLAZA 5.0)

Genes assigned to this bin (10):
LOC100809437, LOC100812575, LOC100807318, LOC100775860, LOC100816722, LOC100818944, LOC100784205, LOC100790291, LOC102666919, LOC100816199

MapMan bin: Protein homeostasis > ubiquitin-proteasome system > ubiquitin-fold protein conjugation > Cullin-based ubiquitylation complexes > CUL3-BTB E3 ubiquitin ligase complexes > BTB/POZ substrate adaptor activities > substrate adaptor (NPY)
Identifier: 19.2.2.8.2.2.8
Parent bin: Protein homeostasis > ubiquitin-proteasome system > ubiquitin-fold protein conjugation > Cullin-based ubiquitylation complexes > CUL3-BTB E3 ubiquitin ligase complexes > BTB/POZ substrate adaptor activities
